A KEGG organism pathway
Organism: Comamonas thiooxydans (Prokaryotes > Bacteria > Betaproteobacteria > Comamonas)
Derived from the reference map by orthology, which does not show that the pathway is active here.

Genes
  CtCNB1_R0009: 16S ribosomal RNA [K01977]
  CtCNB1_R0025: 16S ribosomal RNA [K01977]
  CtCNB1_R0088: 16S ribosomal RNA [K01977]
  CtCNB1_R0012: 23S ribosomal RNA [K01980]
  CtCNB1_R0028: 23S ribosomal RNA [K01980]
  CtCNB1_R0085: 23S ribosomal RNA [K01980]
  CtCNB1_R0013: 5S ribosomal RNA [K01985]
  CtCNB1_R0029: 5S ribosomal RNA [K01985]
  CtCNB1_R0084: 5S ribosomal RNA [K01985]
  CtCNB1_1426: ribosomal protein S1 [K02945]
  CtCNB1_3232: ribosomal protein S2 [K02967]
  CtCNB1_0312: ribosomal protein S3 [K02982]
  CtCNB1_4429: ribosomal protein S4 [K02986]
  CtCNB1_4436: ribosomal protein S5-like protein [K02988]
  CtCNB1_1013: ribosomal protein S6 [K02990]
  CtCNB1_0302: ribosomal protein S7 [K02992]
  CtCNB1_4439: ribosomal protein S8 [K02994]
  CtCNB1_0541: ribosomal protein S9 [K02996]
  CtCNB1_0305: ribosomal protein S10 [K02946]
  CtCNB1_4430: ribosomal protein S11 [K02948]
  CtCNB1_0301: ribosomal protein S12 [K02950]
  CtCNB1_4431: ribosomal protein S13 [K02952]
  CtCNB1_4440: ribosomal protein S14 [K02954]
  CtCNB1_1056: ribosomal protein S15 [K02956]
  CtCNB1_0897: ribosomal protein S16 [K02959]
  CtCNB1_0315: ribosomal protein S17 [K02961]
  CtCNB1_1015: ribosomal protein S18 [K02963]
  CtCNB1_0310: ribosomal protein S19 [K02965]
  CtCNB1_3635: ribosomal protein S20 [K02968]
  CtCNB1_3462: ribosomal protein S21 [K02970]
  CtCNB1_0355: ribosomal protein L1 [K02863]
  CtCNB1_0309: ribosomal protein L2 [K02886]
  CtCNB1_0306: ribosomal protein L3 [K02906]
  CtCNB1_0307: ribosomal protein L4/L1e [K02926]
  CtCNB1_4441: ribosomal protein L5 [K02931]
  CtCNB1_4438: ribosomal protein L6 [K02933]
  CtCNB1_1016: ribosomal protein L9 [K02939]
  CtCNB1_0356: ribosomal protein L10 [K02864]
  CtCNB1_0354: ribosomal protein L11 [K02867]
  CtCNB1_0357: ribosomal protein L7/L12 [K02935]
  CtCNB1_0540: ribosomal protein L13 [K02871]
  CtCNB1_4443: ribosomal protein L14 [K02874]
  CtCNB1_4434: ribosomal protein L15 [K02876]
  CtCNB1_0313: ribosomal protein L16 [K02878]
  CtCNB1_4427: ribosomal protein L17 [K02879]
  CtCNB1_4437: ribosomal protein L18P/L5E [K02881]
  CtCNB1_0900: ribosomal protein L19 [K02884]
  CtCNB1_3028: ribosomal protein L20 [K02887]
  CtCNB1_0764: ribosomal protein L21 [K02888]
  CtCNB1_0311: ribosomal protein L22 [K02890]
  CtCNB1_0308: ribosomal protein L25/L23 [K02892]
  CtCNB1_4442: ribosomal protein L24 [K02895]
  CtCNB1_0813: ribosomal 5S rRNA E-loop binding protein [K02897]
  CtCNB1_0765: ribosomal protein L27 [K02899]
  CtCNB1_0883: ribosomal protein L28 [K02902]
  CtCNB1_0314: ribosomal protein L29 [K02904]
  CtCNB1_4435: ribosomal protein L30 [K02907]
  CtCNB1_3194: ribosomal protein L31 [K02909]
  CtCNB1_0968: ribosomal protein L32 [K02911]
  CtCNB1_0882: ribosomal protein L33 [K02913]
  CtCNB1_4803: ribosomal protein L34 [K02914]
  CtCNB1_3029: ribosomal protein L35 [K02916]
  CtCNB1_4432: ribosomal protein L36 [K02919]

Name of this pathway: Ribosome - Comamonas thiooxydans
KEGG pathway ctt03010
Class: Genetic Information Processing > Translation
